FMN biosynthesis in Phaeodactylibacter luteus

Class: Cofactor biosynthesis. Proteins placed by automatic annotation (unreviewed entries).

Sub-pathway: FMN from riboflavin (ATP route)
Step 1 of 1: riboflavin kinase (EC 2.7.1.26); FAD synthase (EC 2.7.7.2). Genes: FRY97_17825 (A0A5C6RHW7)
  riboflavin + ATP = FMN + ADP + H(+) [RHEA:14357]
  FMN + ATP + H(+) = FAD + diphosphate [RHEA:17237]
